Nicotinate and nicotinamide metabolism - Stutzerimonas zhaodongensis
KEGG pathway pzd00760
Organism: Stutzerimonas zhaodongensis (Prokaryotes > Bacteria > other Gammaproteobacteria > Stutzerimonas)
Projected from a reference pathway through KEGG orthologs, so not all of it need apply to this organism.
Class: Metabolism > Metabolism of cofactors and vitamins

[NAD biosynthesis, aspartate => quinolinate => NAD (module M00115, complete in this genome)]
1. L-Aspartate => Iminoaspartate. L-Aspartate + Oxygen <=> Iminoaspartate + Hydrogen peroxide (R00481, EC 1.4.3.16). Catalysed by L-aspartate oxidase: nadB (KQ248_20675).
2. Iminoaspartate => Quinolinate. Quinolinate + 2 H2O + Orthophosphate <=> Iminoaspartate + Glycerone phosphate (R04292, EC 2.5.1.72). Catalysed by quinolinate synthase: nadA (KQ248_18890).
3. Quinolinate => Nicotinate D-ribonucleotide. Nicotinate D-ribonucleotide + Diphosphate + CO2 <=> Quinolinate + 5-Phospho-alpha-D-ribose 1-diphosphate (R03348, EC 2.4.2.19). Catalysed by nicotinate-nucleotide pyrophosphorylase (carboxylating): nadC (KQ248_09070).
4. Nicotinate D-ribonucleotide <=> Deamino-NAD+. ATP + Nicotinate D-ribonucleotide <=> Diphosphate + Deamino-NAD+ (R03005, EC 2.7.7.18). Catalysed by nicotinate-nucleotide adenylyltransferase: nadD (KQ248_07690).
5. Deamino-NAD+ => NAD+. ATP + Deamino-NAD+ + Ammonia <=> AMP + Diphosphate + NAD+ (R00189, EC 6.3.1.5). Catalysed by NAD+ synthase: nadE (KQ248_16800).

[Further reactions]
- Succinate semialdehyde => Succinate. Succinate semialdehyde + NAD+ + H2O <=> Succinate + NADH + H+ (R00713, EC 1.2.1.16). Catalysed by succinate-semialdehyde dehydrogenase / glutarate-semialdehyde dehydrogenase: gabD (KQ248_01100), gabD (KQ248_05020), gabD (KQ248_13705).
- Succinate semialdehyde => Succinate. Succinate semialdehyde + NADP+ + H2O <=> Succinate + NADPH + H+ (R00714, EC 1.2.1.16, 1.2.1.79). Catalysed by succinate-semialdehyde dehydrogenase / glutarate-semialdehyde dehydrogenase: gabD.
- Nicotinate D-ribonucleotide <=> Nicotinate. Nicotinate D-ribonucleotide + Diphosphate + ADP + Orthophosphate <=> Nicotinate + 5-Phospho-alpha-D-ribose 1-diphosphate + ATP + H2O + H+ (R01724, EC 6.3.4.21). Catalysed by nicotinate phosphoribosyltransferase: pncB (KQ248_20430).
- Nicotinate D-ribonucleotide => Nicotinate D-ribonucleoside. Nicotinate D-ribonucleotide + H2O <=> Nicotinate D-ribonucleoside + Orthophosphate (R03346, EC 3.1.3.5). Catalysed by 5'-nucleotidase: KQ248_03710; 5'/3'-nucleotidase: surE (KQ248_11580), surE (KQ248_19580).
- Deamino-NAD+ => Nicotinate D-ribonucleotide. Deamino-NAD+ + H2O <=> AMP + Nicotinate D-ribonucleotide (R03004, EC 3.6.1.22, 3.6.1.9). Catalysed by NAD+ diphosphatase: nudC (KQ248_16385); nucleoside triphosphate diphosphatase: mazG (KQ248_12060).
- NAD+ => Nicotinamide D-ribonucleotide. NAD+ + H2O <=> AMP + Nicotinamide D-ribonucleotide (R00103, EC 3.6.1.22, 3.6.1.9). Catalysed by NAD+ diphosphatase: nudC; nucleoside triphosphate diphosphatase: mazG.
- Nicotinamide D-ribonucleotide <=> NAD+. ATP + Nicotinamide D-ribonucleotide <=> Diphosphate + NAD+ (R00137, EC 2.7.7.18). Catalysed by nicotinate-nucleotide adenylyltransferase: nadD.
- NAD+ => NADP+. ATP + NAD+ <=> ADP + NADP+ (R00104, EC 2.7.1.23). Catalysed by NAD+ kinase: KQ248_13320.
- NAD+ <=> NADP+. NADPH + NAD+ <=> NADP+ + NADH (R00112, EC 1.6.1.1). Catalysed by NAD(P) transhydrogenase: sthA (KQ248_19345).
- NAD+ => Nicotinamide. NAD+ + Histone N6-acetyl-L-lysine + H2O <=> Nicotinamide + Histone-L-lysine + O-Acetyl-ADP-ribose + H+ (R10633, EC 2.3.1.286). Catalysed by NAD-dependent protein deacetylase/lipoamidase: KQ248_08425, KQ248_15340.
- NAD+ => Nicotinamide. NAD+ + Protein N6-acetyl-L-lysine + H2O <=> Nicotinamide + Protein lysine + O-Acetyl-ADP-ribose + H+ (R10634, EC 2.3.1.286). Catalysed by NAD-dependent protein deacetylase/lipoamidase: KQ248_08425, KQ248_15340.
- NAD+ <=> NADP+. NADPH + NAD+ + H+ <=> NADP+ + NADH + H+ (R13176, EC 7.1.1.1). Catalysed by proton-translocating NAD(P)+ transhydrogenase subunit alpha: KQ248_03350, KQ248_03355; proton-translocating NAD(P)+ transhydrogenase subunit beta: KQ248_03360.
- Nicotinamide D-ribonucleotide => Nicotinate D-ribonucleotide. Nicotinamide D-ribonucleotide + H2O <=> Nicotinate D-ribonucleotide + Ammonia (R02322, EC 3.5.1.42). Catalysed by nicotinamide-nucleotide amidase: KQ248_15900, KQ248_19950.
- Nicotinamide D-ribonucleotide => Nicotinamide-beta-riboside. Nicotinamide D-ribonucleotide + H2O <=> Nicotinamide-beta-riboside + Orthophosphate (R02323, EC 3.1.3.5). Catalysed by 5'-nucleotidase: KQ248_03710; 5'/3'-nucleotidase: surE.

[Modules complete in this genome]
- NAD biosynthesis, aspartate => quinolinate => NAD (M00115)
